Organism: Zoysia japonica ssp. nagirizaki
Source: MapMan bin assignment (PLAZA 5.0)

Genes assigned to this bin (1):
- Zjn_sc00043.1.g03030.1.am.mkhc

MapMan bin: Coenzyme metabolism > chlorophyll metabolism > chlorophyll biosynthesis > Mg-protoporphyrin IX monomethylester cyclase complex > catalytic component CRD1
Identifier: 7.13.1.3.1
Parent bin: Coenzyme metabolism > chlorophyll metabolism > chlorophyll biosynthesis > Mg-protoporphyrin IX monomethylester cyclase complex
